L-tryptophan biosynthesis in Cohnella faecalis

Class: Amino-acid biosynthesis. Proteins placed by automatic annotation (unreviewed entries).

Sub-pathway: L-tryptophan from chorismate
Step 1 of 5: anthranilate synthase (EC 4.1.3.27). Genes: trpE (D3H35_03965, A0A398CUE6)
  chorismate + L-glutamine = anthranilate + pyruvate + L-glutamate + H(+) [RHEA:21732]
Step 2 of 5: anthranilate phosphoribosyltransferase (EC 2.4.2.18). Genes: trpD (D3H35_03970, A0A398CQ48)
  N-(5-phospho-beta-D-ribosyl)anthranilate + diphosphate = 5-phospho-alpha-D-ribose 1-diphosphate + anthranilate [RHEA:11768]
Step 3 of 5: phosphoribosylanthranilate isomerase (EC 5.3.1.24). Genes: trpF (D3H35_03980, A0A398CXY7)
  N-(5-phospho-beta-D-ribosyl)anthranilate = 1-(2-carboxyphenylamino)-1-deoxy-D-ribulose 5-phosphate [RHEA:21540]
Step 4 of 5: indole-3-glycerol-phosphate synthase (EC 4.1.1.48). Genes: trpC (D3H35_03975, A0A398CMS1)
  1-(2-carboxyphenylamino)-1-deoxy-D-ribulose 5-phosphate + H(+) = (1S,2R)-1-C-(indol-3-yl)glycerol 3-phosphate + CO2 + H2O [RHEA:23476]
Step 5 of 5: tryptophan synthase (EC 4.2.1.20). Genes: trpB (D3H35_13235, A0A398CQQ7), trpB (D3H35_03985, A0A398CVU6)
  (1S,2R)-1-C-(indol-3-yl)glycerol 3-phosphate + L-serine = D-glyceraldehyde 3-phosphate + L-tryptophan + H2O [RHEA:10532]
